# Folate transport and metabolism - Methanothrix harundinacea
KEGG pathway mhi04981
Organism: Methanothrix harundinacea (Prokaryotes > Archaea > Methanobacteriota > Methanothrix)
Derived from the reference map by orthology, which does not show that the pathway is active here.
Class: Organismal Systems > Digestive system

Genes:
- Mhar_1205: Serine hydroxymethyltransferase [K00600; EC 2.1.2.1]
- Mhar_0211: Thymidylate synthase, methanogen type [K00560; EC 2.1.1.45]
